Polyamine metabolism > spermidine biosynthesis
Daucus carota, MapMan bin assignment (PLAZA 5.0)

Identifier: 8.2
Parent bin: Polyamine metabolism
Child terms with annotated genes: Polyamine metabolism > spermidine biosynthesis > S-adenosyl methionine decarboxylase (7); Polyamine metabolism > spermidine biosynthesis > spermine synthase (1); Polyamine metabolism > spermidine biosynthesis > thermospermine synthase (3)

Polyamine metabolism > spermidine biosynthesis > S-adenosyl methionine decarboxylase (7):
DCAR_007213, DCAR_007531, DCAR_020093, DCAR_023723, DCAR_026286, DCAR_027136, DCAR_030581

Polyamine metabolism > spermidine biosynthesis > spermine synthase (1):
DCAR_010607

Polyamine metabolism > spermidine biosynthesis > thermospermine synthase (3):
- DCAR_000821
- DCAR_027204
- DCAR_027208
